Integrated stress response (ISR) signaling pathway - Lysinibacter sp. HNR
KEGG pathway lyh04156
Organism: Lysinibacter sp. HNR (Prokaryotes > Bacteria > Actinomycetota > Lysinibacter)
Genes are placed on KEGG's reference pathway by orthology. The organism may not use every step.
Only part of this genome's gene assignments is listed here.
Class: Cellular Processes > Cell growth and death

Genes:
dnaK (FrondiHNR_12655): molecular chaperone DnaK [K04043]
groL (FrondiHNR_11180): chaperonin GroEL [K04077; EC 5.6.1.7]
FrondiHNR_12490: HSP90 family protein [K04079]
